Pyridoxine 5'-phosphate biosynthesis in Chryseobacterium soldanellicola

Class: Cofactor biosynthesis. Proteins placed by automatic annotation (unreviewed entries).

Sub-pathway: pyridoxine 5'-phosphate from D-erythrose 4-phosphate
Step 3 of 5: phosphoserine transaminase (EC 2.6.1.52). Genes: serC (SAMN05421664_3782, A0A1H1GNY8)
  O-phospho-L-serine + 2-oxoglutarate = 3-phosphooxypyruvate + L-glutamate [RHEA:14329]
  4-(phosphooxy)-L-threonine + 2-oxoglutarate = (R)-3-hydroxy-2-oxo-4-phosphooxybutanoate + L-glutamate [RHEA:16573]
Step 5 of 5: pyridoxine 5'-phosphate synthase (EC 2.6.99.2). Genes: pdxJ (SAMN05421664_2159, A0A1H1CW44)
  3-amino-2-oxopropyl phosphate + 1-deoxy-D-xylulose 5-phosphate = pyridoxine 5'-phosphate + phosphate + 2 H2O + H(+) [RHEA:15265]
